Organism: Thermocaproicibacter melissae MDTJ8, genome GCF_024498295.1 (Clostridia); 8 of 10 orthologous groups of one pathway present.

- PyrB, Asparta (COG0540; Hte carbamoyltransferase, catalytic subunit): NOG13_RS04200 (WP_283111153.1, 352 aa)
- AllB, Dihydroorotase (COG0044; EC 3.5.2.3): NOG13_RS00315 (WP_283110337.1, 425 aa), NOG13_RS05040 (WP_283109495.1, 367 aa)
  (S)-dihydroorotate + H2O = N-carbamoyl-L-aspartate + H(+)
- PyrD, Dihydroorotate dehydrogenase (COG0167; EC 1.3.5.2): NOG13_RS00300 (WP_283110334.1, 303 aa)
  (S)-dihydroorotate + a quinone = orotate + a quinol
- PyrE, Orotate phosphoribosyltransferase (COG0461; EC 2.4.2.10): NOG13_RS04845 (WP_283109461.1, 224 aa)
  orotidine 5'-phosphate + diphosphate = orotate + 5-phospho-alpha-D-ribose 1-diphosphate
- PyrF, Orotidine-5'-phosphate decarboxylase (COG0284; EC 4.1.1.23): NOG13_RS00310 (WP_283110336.1, 310 aa)
  orotidine 5'-phosphate + H(+) = UMP + CO2
- Adk, Adenylate kinase (COG0563; EC 2.7.4.3): NOG13_RS00450 (WP_283111193.1, 209 aa)
  AMP + ATP = 2 ADP
- PyrH, Uridylate kinase (COG0528; EC 2.7.4.22): NOG13_RS03920 (WP_283110971.1, 238 aa)
  UMP + ATP = UDP + ADP
- PyrG, CTP synthase (UTP-ammonia lyase) (COG0504; EC 6.3.4.2): NOG13_RS04225 (WP_283111025.1, 543 aa)
  UTP + L-glutamine + ATP + H2O = CTP + L-glutamate + ADP + phosphate + 2 H(+)
Not found in this genome: PyrC (COG0418), Ndk (COG0105)

Pathway or system: Pyrimidine biosynthesis.
